Organism: Chenopodium quinoa
Source: MapMan bin assignment (MapMan store resource 546)

Genes assigned to this bin (4):
aur62006526-ra, aur62020764-ra, aur62025010-ra, aur62027948-ra

MapMan bin: Protein homeostasis > ubiquitin-proteasome system > ubiquitin-fold protein conjugation > SUMO conjugation (sumoylation) > SUMO E3 ligase activities > E3 ligase (SIZ1)
Identifier: 19.2.2.2.4.1
Parent bin: Protein homeostasis > ubiquitin-proteasome system > ubiquitin-fold protein conjugation > SUMO conjugation (sumoylation) > SUMO E3 ligase activities
